Pathway: Integrated stress response (ISR) signaling pathway - Acinetobacter guillouiae
KEGG pathway agu04156
Organism: Acinetobacter guillouiae (Prokaryotes > Bacteria > other Gammaproteobacteria > Acinetobacter)
Derived from the reference map by orthology, which does not show that the pathway is active here.
Class: Cellular Processes > Cell growth and death

Genes
- dnaK (AS4_43310): molecular chaperone DnaK [K04043]
- groL (AS4_10690): 60 kDa chaperonin [K04077; EC 5.6.1.7]
- htpG (AS4_02580): molecular chaperone HtpG [K04079]
